Organism: Calotropis gigantea
Source: CgiganteaCyc enzyme list, placed on PMN pathways by enzyme name (computationally predicted pathway/genome database)

Steps:
1. H+ + nitrate + NADH => nitrite + H2O + NAD+ (EC 1.7.1.1)
   enzyme: nitrate reductase, encoded by CAL_G014636, CAL_G014635
2. nitrite + 6 reduced ferredoxin [iron-sulfur] cluster + 8 H+ => ammonium + 2 H2O + 6 oxidized ferredoxin [iron-sulfur] cluster (EC 1.7.7.1)
   enzyme: ferredoxin--nitrite reductase, encoded by CAL_G015595
3. ammonium + L-glutamate + ATP => H+ + L-glutamine + ADP + phosphate (EC 6.3.1.2)
   enzyme: glutamine synthetase, encoded by CAL_G000072, CAL_G016400, CAL_G005032, CAL_G009731

Genes (7): CAL_G014636, CAL_G014635, CAL_G015595, CAL_G000072, CAL_G016400, CAL_G005032, CAL_G009731

This is the pathway nitrate reduction II (assimilatory)

Identifier: PWY-381
Synonyms: nitrate assimilation
Pathway class: Nitrate Reduction
Evidence in the reference record: computational

Summary (from the reference record of this pathway):
In plants, nitrate is an important source of nitrogen. Nitrate assimilation begins with the uptake of nitrate from the soil by the root. Root epidermal and cortical cells are the first to actively transport nitrate into their cytosols. Nitrate then crosses the endodermis of the root and is released into the xylem. After long distance transport up the xylem, nitrate is again actively transported into the cells of the leaf. Once in the cell, nitrate can be stored in the vacuole (due to toxicity) or reduced to nitrite by the enzyme nitrate reductase (NR). Nitrite is transported into the chloroplast, where it is reduced to ammonia by nitrite reductase (NiR). The final step of the pathway is the incorporation of ammonia into glutamine by glutamine synthetase.
